Clusters of the STRING functional association network
Organism: Piscirickettsia salmonis

Protoporphyrinogen IX metabolic process: hemE, hemC, hemD, hemL, AMA41229.1, AMA43541.1, hemF
rRNA-binding: rplO, AMA43854.1, rpsE, rplR, rplF, rpsH, rpsN, rplE, rplX, rplN
Large ribosomal subunit, and KOW (Kyprides, Ouzounis, Woese) motif.: rplO, AMA43854.1, rplR, rplF, rplX
Mixed, incl. Ankyrin repeats: AMA41071.1, AMA41072.1, AMA41073.1, AMA41074.1, AMA41075.1
Mixed, incl. Sulfite exporter TauE/SafE, and Trypsin-like peptidase domain: AMA41064.1, tauE, AMA42081.1, rsgA, orn, tauE-2
Mixed, incl. Cysteine and methionine metabolism, and Polyamine biosynthetic process: AMA41161.1, yjgA, AMA41163.1, AMA41164.1, metN, metI, metQ, metK, speE, AMA41661.1, AMA42513.1, AMA42517.1, AMA42518.1, AMA42519.1, csiV, AMA42522.1, AMA42658.1, mtaD, AMA42954.1, speD, mtnK, mtnD, mtnC, mtnB, mtnA, lgt, AMA43218.1, AMA43219.1, speA
Mixed, incl. Cysteine and methionine metabolism, and Methionine transmembrane transporter activity: AMA41161.1, yjgA, AMA41163.1, AMA41164.1, metN, metI, metQ, metK, speE, AMA41661.1, AMA42658.1, mtaD, AMA42954.1, speD, mtnK, mtnD, mtnC, mtnB, mtnA, lgt, AMA43218.1, AMA43219.1
Amino acid salvage, and Class II Aldolase and Adducin N-terminal domain: speE, AMA41661.1, mtaD, AMA42954.1, speD, mtnK, mtnD, mtnC, mtnB, mtnA
Amino acid salvage: mtnK, mtnD, mtnC, mtnB, mtnA
Mixed, incl. Methionine transmembrane transporter activity, and Metallopeptidase family M24: AMA41161.1, yjgA, AMA41163.1, AMA41164.1, metN, metI, metQ
Polyamine biosynthetic process, and Transglycosylase SLT domain: AMA42517.1, AMA42518.1, AMA42519.1, csiV, AMA42522.1, speA
Amino sugar and nucleotide sugar metabolism, and Polysaccharide metabolic process: glmU, glmS, AMA41049.1, AMA43693.1, AMA43692.1, AMA41050.1, AMA41051.1, AMA43694.1, AMA41053.1, AMA41054.1, AMA41055.1, AMA41056.1, AMA41057.1, AMA41058.1, cpsB, wcaJ, glmM, AMA41201.1, AMA41342.1, capD, AMA41344.1, AMA41345.1, AMA41346.1, pseI, AMA41348.1, AMA41515.1, AMA41516.1, galK, AMA41677.1, AMA41910.1, AMA41911.1, AMA41912.1, AMA41913.1, AMA41914.1, AMA41915.1, AMA41916.1, galE, AMA42802.1, AMA42804.1, AMA42805.1, lmbE, AMA42912.1, AMA42913.1, AMA42914.1, AMA43097.1, AMA43098.1, AMA43099.1, AMA43837.1, AMA43100.1, AMA43101.1, AMA43102.1, AMA43518.1
Mixed, incl. Polysaccharide metabolic process, and Galactose metabolism: AMA41049.1, AMA43693.1, AMA43692.1, AMA41050.1, AMA41051.1, AMA43694.1, AMA41053.1, AMA41054.1, AMA41055.1, AMA41056.1, AMA41057.1, AMA41058.1, cpsB, wcaJ, AMA41342.1, capD, AMA41344.1, AMA41345.1, AMA41346.1, pseI, AMA41348.1, AMA41515.1, AMA41516.1, galK, AMA41677.1, AMA41910.1, AMA41911.1, AMA41912.1, AMA41913.1, AMA41914.1, AMA41915.1, AMA41916.1, galE, AMA43097.1, AMA43098.1, AMA43099.1, AMA43837.1, AMA43100.1, AMA43101.1, AMA43102.1, AMA43518.1
Polysaccharide metabolic process, and Galactose metabolism: AMA41049.1, AMA43693.1, AMA43692.1, AMA41050.1, AMA41051.1, AMA43694.1, AMA41053.1, AMA41054.1, AMA41055.1, AMA41056.1, AMA41057.1, AMA41058.1, cpsB, wcaJ, AMA41342.1, capD, AMA41344.1, AMA41345.1, AMA41346.1, pseI, AMA41348.1, AMA41515.1, AMA41516.1, galK, AMA41677.1, AMA41910.1, AMA41911.1, AMA41912.1, AMA41913.1, AMA41914.1, AMA41915.1, AMA41916.1, galE, AMA43518.1
Ribosomal protein S5 domain 2-type fold, subgroup, and rRNA-binding: rpsE, rpsH, rpsN, rplE, rplN
O-Antigen nucleotide sugar biosynthesis, and Polysaccharide metabolic process: AMA41049.1, AMA43693.1, AMA43692.1, AMA41050.1, AMA41051.1, AMA43694.1, AMA41053.1, AMA41054.1, AMA41055.1, AMA41056.1, AMA41057.1, AMA41058.1, cpsB, wcaJ, AMA41342.1, capD, AMA41344.1, AMA41345.1, AMA41346.1, pseI, AMA41348.1, AMA41515.1, AMA41516.1, galK, AMA41677.1, galE, AMA43518.1
Mixed, incl. O-Antigen nucleotide sugar biosynthesis, and Galactose metabolism: AMA41049.1, AMA43693.1, AMA43692.1, AMA41050.1, AMA41051.1, AMA43694.1, AMA41053.1, AMA41054.1, AMA41055.1, AMA41056.1, AMA41057.1, AMA41058.1, cpsB, wcaJ, AMA41515.1, AMA41516.1, galK, AMA41677.1, galE, AMA43518.1
Polysaccharide metabolic process, and NAD dependent epimerase/dehydratase family: AMA41049.1, AMA43693.1, AMA41050.1, AMA41051.1, AMA43694.1, AMA41053.1, AMA41054.1, AMA41055.1, AMA41056.1, AMA41057.1, AMA41058.1, cpsB, wcaJ
Mixed, incl. Polyketide sugar unit biosynthesis, and SLBB domain: AMA41049.1, AMA43693.1, AMA41050.1, AMA41051.1, AMA43694.1, cpsB, wcaJ
Glycosyltransferase Family 4, and Glycosyltransferase like family 2: AMA41054.1, AMA41055.1, AMA41056.1, AMA41057.1, AMA41058.1
Galactose metabolism: AMA43692.1, AMA41515.1, AMA41516.1, galK, AMA41677.1, galE, AMA43518.1
O-Antigen nucleotide sugar biosynthesis, and Virion: capD, AMA41344.1, AMA41345.1, AMA41346.1, pseI
Mixed, incl. 2-polyprenyl-6-hydroxyphenol methylase activity, and Proton motive force-driven plasma membrane ATP synthesis: AMA41911.1, AMA41912.1, AMA41913.1, AMA41914.1, AMA41915.1
Mixed, incl. Terpenoid metabolic process, and DegT/DnrJ/EryC1/StrS aminotransferase family: AMA43098.1, AMA43099.1, AMA43837.1, AMA43100.1, AMA43101.1
Amino sugar and nucleotide sugar metabolism, and Deacetylase activity: glmU, glmS, glmM, AMA41201.1, AMA42802.1, AMA42804.1, AMA42805.1, lmbE, AMA42912.1, AMA42913.1, AMA42914.1
Glucosamine kinase activity, and SIS domain: glmU, glmS, glmM, AMA41201.1, AMA42912.1, AMA42914.1
rRNA-binding: rpsQ, rpmC, rplP, rpsC, rplV, rpsS, rplB, rplW, rplD, rplC, rpsJ
Mixed, incl. Beta-fructofuranosidase activity, and Amidohydrolase: nanE, AMA41241.1, AMA41242.1, AMA41243.1, glk, AMA41337.1, AMA41511.1, AMA41728.1, AMA41780.1, AMA41781.1, AMA41782.1, AMA41783.1, AMA41948.1, AMA42119.1, AMA42153.1, AMA42231.1, AMA42299.1, AMA42300.1, AMA42412.1, AMA43197.1, AMA43198.1, AMA43493.1
Mixed, incl. Amidohydrolase, and Amino sugar catabolic process: nanE, AMA41241.1, AMA41242.1, AMA41243.1, glk, AMA41511.1, AMA41728.1, AMA42153.1, AMA43197.1, AMA43198.1, AMA43493.1
Amino sugar catabolic process, and Carbohydrate kinase activity: nanE, AMA41241.1, AMA41242.1, AMA41243.1, glk, AMA43493.1
Amidohydrolase, and LTXXQ motif family protein: AMA41511.1, AMA41728.1, AMA42153.1, AMA43197.1, AMA43198.1
mRNA binding, and Ribosomal subunit: rpsQ, rplP, rpsC, rpsS, rplB
Mixed, incl. Beta-fructofuranosidase activity, and Calcineurin-like phosphoesterase: AMA41337.1, AMA41780.1, AMA41781.1, AMA41782.1, AMA41783.1, AMA41948.1, AMA42119.1, AMA42231.1, AMA42299.1, AMA42300.1, AMA42412.1
Mixed, incl. Calcineurin-like phosphoesterase, and Mannosylation: AMA41337.1, AMA41948.1, AMA42119.1, AMA42231.1, AMA42412.1
Mixed, incl. Protein serine/threonine kinase activity, and Ras family: AMA40998.1, AMA40999.1, AMA41000.1, AMA41040.1, AMA41077.1, AMA41082.1, AMA41136.1, AMA41221.1, AMA41222.1, AMA41315.1, AMA41394.1, AMA41441.1, AMA41442.1, AMA41443.1, AMA41456.1, AMA41457.1, AMA43727.1, AMA41621.1, AMA41622.1, AWJ11_04850, AMA41793.1, AMA41795.1, AWJ11_06525, AMA42064.1, alaS, AMA42159.1, AMA42215.1, AMA42285.1, AMA42345.1, AMA42358.1, AMA42378.1, AMA42535.1, AMA42638.1, AMA42641.1, AMA42668.1, AMA42718.1, AMA42719.1, AMA42720.1, AMA42721.1, AMA42722.1, AMA42723.1, moxR, AMA42725.1, AMA42727.1, batD, AMA42729.1, AMA42855.1, AMA42856.1, AMA42929.1, AMA43069.1, AMA43206.1, AMA43217.1, AMA43311.1, AMA43658.1
Mixed, incl. Protein serine/threonine kinase activity, and Ras family: AMA40998.1, AMA40999.1, AMA41000.1, AMA41040.1, AMA41077.1, AMA41082.1, AMA41136.1, AMA41221.1, AMA41222.1, AMA41315.1, AMA41394.1, AMA41441.1, AMA41442.1, AMA41443.1, AMA41456.1, AMA41457.1, AMA43727.1, AMA41621.1, AMA41622.1, AWJ11_04850, AMA41793.1, AMA41795.1, AWJ11_06525, AMA42064.1, alaS, AMA42159.1, AMA42215.1, AMA42285.1, AMA42345.1, AMA42358.1, AMA42378.1, AMA42535.1, AMA42638.1, AMA42641.1, AMA42668.1, AMA42855.1, AMA42856.1, AMA42929.1, AMA43069.1, AMA43206.1, AMA43217.1, AMA43311.1, AMA43658.1
Mixed, incl. Protein serine/threonine kinase activity, and Ras family: AMA40998.1, AMA41040.1, AMA41077.1, AMA41082.1, AMA41136.1, AMA41221.1, AMA41222.1, AMA41315.1, AMA41394.1, AMA41456.1, AMA41457.1, AMA41621.1, AMA41622.1, AWJ11_04850, AMA41793.1, AMA41795.1, alaS, AMA42159.1, AMA42215.1, AMA42285.1, AMA42345.1, AMA42358.1, AMA42378.1, AMA42535.1, AMA42641.1, AMA42668.1, AMA42929.1, AMA43069.1, AMA43206.1, AMA43217.1, AMA43311.1, AMA43658.1
Mixed, incl. Protein kinase domain, and Aromatic amino acid transport: AMA41040.1, AMA41082.1, AMA41136.1, AMA41394.1, AMA41456.1, AMA41457.1, AMA41621.1, AMA41622.1, AMA41793.1, AMA41795.1, AMA42215.1, AMA42641.1, AMA42668.1, AMA42929.1, AMA43206.1, AMA43217.1, AMA43658.1
GDA1/CD39 (nucleoside phosphatase) family, and Protein kinase domain: AMA41136.1, AMA41793.1, AMA41795.1, AMA42641.1, AMA42929.1, AMA43206.1
Mixed, incl. Aromatic amino acid transport, and Transition metal ion transmembrane transporter activity: AMA41040.1, AMA41082.1, AMA41394.1, AMA42215.1, AMA42668.1, AMA43217.1, AMA43658.1
